Organism: Oryza rufipogon
Source: PlantRegMap
Method: promoter scan with the factor's binding motif, no further support

Genes with the motif in their promoter (566):
ORUFI03G11810, ORUFI05G18470, ORUFI01G36890, ORUFI01G01280, ORUFI12G22480, ORUFI04G04780, ORUFI07G10550, ORUFI11G12970, EPlORUG00000000381, ORUFI02G31420, ORUFI02G07010, EPlORUG00000000351, ORUFI05G26880, EPlORUG00000000384, ORUFI08G10160, ORUFI11G10990, ORUFI04G02430, ORUFI09G05340, ORUFI03G33990, ORUFI07G15090, ORUFI04G17500, ORUFI02G00580, ORUFI11G14280, ORUFI11G20750, EPlORUG00000000398,
ORUFI06G19020, ORUFI02G32780, ORUFI12G02200, ORUFI10G20380, ORUFI04G07510, ORUFI07G25270, ORUFI05G30320, ORUFI03G36820, ORUFI01G17260, ORUFI11G03090, ORUFI01G17680, ORUFI06G01240, ORUFI07G24580, ORUFI02G23670, ORUFI10G02690, ORUFI10G01150, ORUFI12G00750, ORUFI10G01000, ORUFI11G15010, ORUFI02G20460, ORUFI03G36380, ORUFI03G14070, EPlORUG00000000361, ORUFI12G12500, EPlORUG00000002902,
ORUFI07G23110, ORUFI12G21600, EPlORUG00000000394, ORUFI12G07200, ORUFI03G19800, ORUFI01G21630, ORUFI08G02870, ORUFI09G11480, ORUFI11G01070, ORUFI05G28650, ORUFI08G24700, ORUFI12G22170, ORUFI07G26440, ORUFI04G27020, ORUFI09G06410, ORUFI10G10570, ORUFI02G15590, ORUFI03G13320, ORUFI08G00250, EPlORUG00000000383, EPlORUG00000002709, ORUFI02G38970, ORUFI02G14100, ORUFI01G33110, ORUFI11G02070,
ORUFI04G32550, ORUFI12G14020, ORUFI02G08940, ORUFI08G26200, ORUFI01G06280, ORUFI05G26700, ORUFI12G00770, ORUFI08G17240, ORUFI03G15350, ORUFI04G29530, ORUFI01G05280, ORUFI08G03390, ORUFI10G05980, ORUFI03G33250, EPlORUG00000001829, EPlORUG00000000368, EPlORUG00000001830, ORUFI05G06150, ORUFI09G20870, ORUFI01G05130, ORUFI11G09200, ORUFI04G10280, ORUFI11G04570, EPlORUG00000000387, ORUFI01G25260,
ORUFI02G29140, ORUFI02G23650, ORUFI10G02790, ORUFI07G23420, ORUFI11G22590, ORUFI02G08850, ORUFI03G32110, ORUFI10G19080, ORUFI08G14490, ORUFI09G17450, ORUFI03G40390, EPlORUG00000000397, ORUFI07G17870, ORUFI09G03110, ORUFI01G04390, ORUFI09G11890, ORUFI12G12660, ORUFI03G35910, ORUFI10G04330, ORUFI11G14500, ORUFI01G46310, ORUFI03G10270, ORUFI12G02510, ORUFI05G22720, ORUFI06G16780,
ORUFI06G03300, ORUFI07G27830, ORUFI11G17830, ORUFI03G04820, ORUFI05G00470, ORUFI08G07590, ORUFI04G28040, ORUFI01G25910, ORUFI01G48610, EPlORUG00000000360, ORUFI03G20340, ORUFI01G49090, ORUFI06G01230, ORUFI11G04300, EPlORUG00000001926, ORUFI08G02200, ORUFI11G06370, ORUFI03G00340, ORUFI03G14600, ORUFI01G36740, ORUFI08G10460, ORUFI12G02360, ORUFI08G00040, ORUFI11G24220, ORUFI03G23000,
EPlORUG00000000354, ORUFI08G13410, ORUFI05G30280, ORUFI02G03000, ORUFI01G23310, ORUFI08G05840, ORUFI12G08940, ORUFI02G08380, ORUFI06G17680, ORUFI03G06730, ORUFI06G13150, ORUFI11G06380, EPlORUG00000000369, ORUFI04G31250, ORUFI10G08390, ORUFI09G05730, ORUFI08G13660, ORUFI12G16770, EPlORUG00000000995, ORUFI07G24800, ORUFI06G23470, ORUFI11G23490, ORUFI04G03790, ORUFI03G27560, ORUFI04G07530,
ORUFI11G23290, ORUFI02G40140, ORUFI07G26750, ORUFI02G07550, ORUFI02G37300, ORUFI06G08210, ORUFI09G06540, EPlORUG00000002924, ORUFI06G11840, ORUFI11G23840, ORUFI02G22050, ORUFI03G35860, ORUFI10G13010, ORUFI03G00370, ORUFI08G01150, ORUFI07G06440, ORUFI04G01140, ORUFI08G02310, EPlORUG00000000346, EPlORUG00000003064, ORUFI05G26510, ORUFI03G31020, ORUFI03G28160, ORUFI05G05350, ORUFI08G07580,
ORUFI02G09220, ORUFI01G44550, ORUFI11G18570, ORUFI11G09330, ORUFI12G13530, ORUFI05G20120, ORUFI08G15160, ORUFI05G09910, ORUFI12G12790, ORUFI06G21410, ORUFI01G32610, ORUFI03G20090, ORUFI04G18400, ORUFI01G38480, ORUFI02G02870, ORUFI08G21690, ORUFI04G12020, ORUFI02G37310, ORUFI02G07890, ORUFI04G05500, ORUFI08G13810, ORUFI02G06720, ORUFI02G03950, ORUFI04G29390, ORUFI11G14800,
ORUFI10G01450, ORUFI03G18690, ORUFI12G14910, EPlORUG00000000391, EPlORUG00000001814, ORUFI10G02340, ORUFI02G39020, ORUFI03G19850, ORUFI07G25070, ORUFI12G01210, ORUFI03G10950, ORUFI03G26510, ORUFI02G02670, ORUFI01G39880, ORUFI03G22570, ORUFI02G13910, ORUFI05G15230, ORUFI10G13900, ORUFI02G03320, ORUFI06G29220, ORUFI05G02630, ORUFI02G37320, ORUFI04G30590, EPlORUG00000003181, ORUFI02G25420,
ORUFI04G05780, ORUFI12G22350, ORUFI06G03130, ORUFI06G11510, ORUFI03G23750, ORUFI06G20640, ORUFI12G06950, ORUFI04G11070, ORUFI05G30290, ORUFI06G29580, ORUFI02G30250, ORUFI08G10810, ORUFI01G19670, ORUFI02G08310, ORUFI03G10280, ORUFI03G34980, ORUFI12G08420, ORUFI04G21210, ORUFI08G13190, ORUFI09G17090, ORUFI03G40240, ORUFI01G09730, ORUFI01G28490, ORUFI01G36070, ORUFI11G19430,
ORUFI01G42950, ORUFI06G26800, ORUFI09G02690, ORUFI04G11960, ORUFI09G20890, ORUFI06G27130, ORUFI09G12370, ORUFI10G06660, ORUFI05G07940, ORUFI02G05560, EPlORUG00000002650, ORUFI05G10030, ORUFI01G18510, ORUFI02G07620, ORUFI07G26500, ORUFI05G04610, ORUFI04G11080, ORUFI04G24880, ORUFI01G04080, ORUFI10G15230, EPlORUG00000001130, ORUFI07G03500, ORUFI09G04630, ORUFI06G26920, ORUFI04G04290,
ORUFI09G14630, ORUFI04G32400, ORUFI01G38490, ORUFI10G00790, ORUFI04G20110, ORUFI05G25320, ORUFI07G19680, ORUFI04G24230, ORUFI02G09190, ORUFI10G14260, ORUFI01G05690, ORUFI08G23650, EPlORUG00000003216, ORUFI07G05000, ORUFI08G17760, ORUFI07G02990, ORUFI04G18440, ORUFI06G07200, ORUFI01G24590, ORUFI02G37290, ORUFI01G38950, ORUFI05G13500, ORUFI05G24840, EPlORUG00000000765, ORUFI03G37590,
ORUFI11G08230, ORUFI06G04800, ORUFI03G36750, EPlORUG00000000347, ORUFI06G25150, ORUFI01G26790, ORUFI07G04680, ORUFI11G13200, ORUFI08G02050, ORUFI11G00600, ORUFI02G11880, ORUFI05G17860, ORUFI06G05320, EPlORUG00000000372, ORUFI12G18510, ORUFI03G19890, ORUFI09G20880, ORUFI11G02200, ORUFI02G17210, ORUFI01G47400, ORUFI11G07870, ORUFI06G23200, ORUFI10G03230, ORUFI01G04710, ORUFI12G00330,
ORUFI06G19220, ORUFI03G40290, ORUFI09G12780, ORUFI07G05720, ORUFI12G11310, ORUFI05G20950, ORUFI06G29610, ORUFI04G04300, ORUFI05G08770, ORUFI01G00420, ORUFI03G28420, ORUFI01G06050, ORUFI08G02880, ORUFI12G06730, ORUFI02G14600, ORUFI06G19060, ORUFI11G17030, ORUFI05G11800, ORUFI01G19740, EPlORUG00000000392, ORUFI09G00480, ORUFI09G18150, EPlORUG00000002087, ORUFI08G07450, ORUFI05G03550,
ORUFI12G07110, ORUFI05G30070, EPlORUG00000000359, ORUFI07G07530, ORUFI08G26690, ORUFI06G08890, ORUFI12G07820, ORUFI03G26840, ORUFI02G12000, ORUFI03G03140, ORUFI05G19030, ORUFI02G37410, ORUFI12G05750, ORUFI07G06040, ORUFI04G08710, ORUFI12G05440, ORUFI07G19890, ORUFI07G00260, EPlORUG00000001350, EPlORUG00000000353, ORUFI09G05140, ORUFI02G22140, ORUFI01G37330, ORUFI12G19100, ORUFI03G42460,
ORUFI06G03830, ORUFI07G12100, ORUFI02G37070, ORUFI06G12600, ORUFI11G10500, ORUFI04G07560, ORUFI01G06700, ORUFI05G11970, ORUFI09G11930, ORUFI06G21250, ORUFI03G22330, ORUFI06G23060, ORUFI04G05460, ORUFI12G13080, ORUFI06G24760, ORUFI03G02890, ORUFI07G21840, ORUFI02G26690, EPlORUG00000000904, ORUFI11G22970, ORUFI09G22150, ORUFI04G18180, ORUFI03G32120, ORUFI05G25220, ORUFI01G24880,
ORUFI03G43580, ORUFI04G13690, ORUFI12G01160, EPlORUG00000000362, ORUFI01G23690, ORUFI01G07440, ORUFI04G21040, ORUFI11G24720, ORUFI03G18570, ORUFI11G14150, ORUFI05G20940, ORUFI04G27030, ORUFI10G12820, ORUFI06G26430, ORUFI04G14950, ORUFI12G08550, ORUFI02G05530, ORUFI02G11180, ORUFI01G26510, ORUFI09G17950, ORUFI06G28420, ORUFI02G19690, ORUFI04G16160, ORUFI11G13060, ORUFI04G03090,
ORUFI01G14690, EPlORUG00000001563, ORUFI11G15600, ORUFI08G10960, ORUFI06G28470, ORUFI02G21430, ORUFI11G15880, ORUFI07G11610, ORUFI03G03810, ORUFI07G00580, ORUFI06G29250, ORUFI12G11380, ORUFI02G25070, ORUFI03G42190, EPlORUG00000000764, ORUFI05G05570, ORUFI09G14260, ORUFI12G02190, ORUFI01G19080, ORUFI01G17140, EPlORUG00000000350, ORUFI08G08050, ORUFI11G23940, ORUFI02G36070, ORUFI02G38450,
ORUFI03G41960, ORUFI09G01220, ORUFI02G12490, ORUFI08G08730, EPlORUG00000000345, ORUFI04G16720, ORUFI11G17820, ORUFI02G38740, EPlORUG00000001063, ORUFI04G04030, ORUFI09G09460, ORUFI07G20370, ORUFI02G04560, ORUFI12G09720, EPlORUG00000000386, EPlORUG00000000393, ORUFI09G04600, EPlORUG00000000370, ORUFI07G16290, ORUFI06G27600, ORUFI04G11870, ORUFI05G04580, ORUFI08G14140, ORUFI10G10670, ORUFI09G13760,
ORUFI04G25200, ORUFI06G17230, ORUFI05G14540, EPlORUG00000002701, ORUFI01G45530, ORUFI05G27970, ORUFI09G19840, ORUFI03G36070, ORUFI10G05710, ORUFI07G07320, ORUFI04G04250, ORUFI07G08510, EPlORUG00000000364, ORUFI01G14170, ORUFI04G03480, ORUFI01G04930, ORUFI04G29420, ORUFI02G01970, ORUFI09G17460, ORUFI01G18780, EPlORUG00000000371, ORUFI02G04020, EPlORUG00000000348, ORUFI03G13290, ORUFI07G16910,
ORUFI01G39940, ORUFI08G24230, ORUFI10G04080, ORUFI05G25750, ORUFI08G09350, ORUFI01G17330, EPlORUG00000000349, ORUFI03G19380, EPlORUG00000002918, ORUFI11G06640, ORUFI06G01970, ORUFI01G27130, EPlORUG00000002833, ORUFI02G25670, ORUFI07G10560, ORUFI10G05630, EPlORUG00000003161, ORUFI08G04060, ORUFI08G14240, ORUFI05G01970, ORUFI03G13900, ORUFI03G13650, ORUFI03G41950, ORUFI09G18870, ORUFI02G14610,
EPlORUG00000003160, ORUFI01G01890, ORUFI09G05090, ORUFI08G00740, ORUFI04G17040, ORUFI02G10850, ORUFI04G05070, ORUFI02G10740, ORUFI02G02250, ORUFI10G01140, ORUFI11G01850, ORUFI03G16090, ORUFI06G16430, ORUFI11G09620, ORUFI02G25260, ORUFI11G03420

Regulon: ORUFI06G07070 targets
